Purine and Pyrimidine Biosynthesis in Lactobacillus herbarum TCF032 E4
Subsystem of EMBL GEMs Lactobacillus herbarum TCF032 E4, a genome-scale metabolic model of Lactobacillus herbarum TCF032 E4. It holds 22 reactions and 22 genes.
The model file names no subsystems; reactions are grouped by the subsystem or pathway that their identifiers have in BiGG, VMH, KEGG or MetaCyc, so a group may be only a fragment of its pathway.

reaction | equation | compartment | EC | gene rule | PMID
Phosphoribosylaminoimidazole carboxylase | 5-amino-1-(5-phospho-D-ribosyl)imidazole + ATP + Bicarbonate -> 5-phosphoribosyl-5-carboxyaminoimidazole + ADP + H+ + Phosphate | cytosol | 6.3.4.18 | WP_047998682.1 or WP_048000377.1 | -
Phosphoribosylaminoimidazole carboxylase (mutase rxn) | 5-amino-1-(5-phospho-D-ribosyl)imidazole-4-carboxylate <-> 5-phosphoribosyl-5-carboxyaminoimidazole | cytosol | 5.4.99.18 | WP_047998682.1 or WP_048000378.1 | -
Aspartate carbamoyltransferase | L-Aspartate + Carbamoyl phosphate -> N-Carbamoyl-L-aspartate + H+ + Phosphate | cytosol | 2.1.3.2 | WP_048000361.1 | -
Dihydroorotase | (S)-Dihydroorotate + H2O <-> N-Carbamoyl-L-aspartate + H+ | cytosol | 3.5.2.3 | WP_048000360.1 | -
CTP synthase (glutamine) | ATP + L-Glutamine + H2O + UTP -> ADP + CTP + L-Glutamate + 2 H+ + Phosphate | cytosol | 6.3.4.2 | WP_047998835.1 | -
Orotidine-5'-phosphate decarboxylase | H+ + Orotidine 5'-phosphate -> CO2 + UMP | cytosol | 4.1.1.23 | WP_048000356.1 | -
Orotate phosphoribosyltransferase | Orotidine 5'-phosphate + Diphosphate <-> Orotate + 5-Phospho-alpha-D-ribose 1-diphosphate | cytosol | 2.4.2.10 | WP_048000355.1 | -
Glutamine phosphoribosyldiphosphate amidotransferase | L-Glutamine + H2O + 5-Phospho-alpha-D-ribose 1-diphosphate -> L-Glutamate + Diphosphate + 5-Phospho-beta-D-ribosylamine | cytosol | 2.4.2.14 | WP_048000372.1 | -
Phosphoribosylglycinamide synthase | ATP + Glycine + 5-Phospho-beta-D-ribosylamine <-> ADP + N1-(5-Phospho-D-ribosyl)glycinamide + H+ + Phosphate | cytosol | 6.3.4.13 | WP_048000368.1 | -
Phosphoribosylglycinamide formyltransferase | 10-Formyltetrahydrofolate + N1-(5-Phospho-D-ribosyl)glycinamide <-> N2-Formyl-N1-(5-phospho-D-ribosyl)glycinamide + H+ + 5,6,7,8-Tetrahydrofolate | cytosol | 2.1.2.2 | WP_048000370.1 | -
Phosphoribosylaminoimidazolecarboxamide formyltransferase | 10-Formyltetrahydrofolate + 5-Amino-1-(5-Phospho-D-ribosyl)imidazole-4-carboxamide <-> 5-Formamido-1-(5-phospho-D-ribosyl)imidazole-4-carboxamide + 5,6,7,8-Tetrahydrofolate | cytosol | 2.1.2.3 | WP_048000369.1 | -
IMP cyclohydrolase | H2O + IMP <-> 5-Formamido-1-(5-phospho-D-ribosyl)imidazole-4-carboxamide | cytosol | 3.5.4.10 | WP_048000369.1 | -
Phosphoribosylaminoimidazolesuccinocarboxamide synthase | 5-amino-1-(5-phospho-D-ribosyl)imidazole-4-carboxylate + L-Aspartate + ATP -> (S)-2-[5-Amino-1-(5-phospho-D-ribosyl)imidazole-4-carboxamido]succinate + ADP + H+ + Phosphate | cytosol | 6.3.2.6 | WP_048000376.1 | -
Adenylosuccinate lyase | (S)-2-[5-Amino-1-(5-phospho-D-ribosyl)imidazole-4-carboxamido]succinate <-> 5-Amino-1-(5-Phospho-D-ribosyl)imidazole-4-carboxamide + Fumarate | cytosol | 4.3.2.2 | WP_048000832.1 | -
Adenylsuccinate lyase | N6-(1,2-Dicarboxyethyl)-AMP <-> AMP + Fumarate | cytosol | 4.3.2.2 | WP_048000832.1 | -
Fumarate dependent DHORD | (S)-Dihydroorotate + Fumarate -> Orotate + Succinate | cytosol | 1.3.98.1 | - | -
Adenylosuccinate synthase | L-Aspartate + GTP + IMP -> N6-(1,2-Dicarboxyethyl)-AMP + GDP + 2 H+ + Phosphate | cytosol | 6.3.4.4 | WP_048000833.1 | -
Guanylate kinase  GMPdATP | DATP + GMP <-> DADP + GDP | cytosol | 2.7.4.8 | WP_047999088.1 or WP_047999590.1 | -
GMP reductase | GMP + 2 H+ + NADPH -> IMP + NADP+ + Ammonium | cytosol | 1.7.1.7 | WP_048000846.1 | -
IMP dehydrogenase | H2O + IMP + NAD+ -> H+ + NADH + Xanthosine 5'-phosphate | cytosol | 1.1.1.205 | WP_048000777.1 | -
GMP synthase | ATP + Ammonium + Xanthosine 5'-phosphate -> AMP + GMP + 2 H+ + Diphosphate | cytosol | 6.3.5.2 | WP_047998663.1 | -
GMP synthase | ATP + L-Glutamine + H2O + Xanthosine 5'-phosphate -> AMP + L-Glutamate + GMP + 2 H+ + Diphosphate | cytosol | 6.3.5.2 | WP_047998663.1 or WP_048000009.1 or WP_082137287.1 | -

Genes: WP_048000832.1, WP_048000833.1, WP_048000369.1, WP_047998682.1, WP_048000377.1, WP_048000378.1, WP_048000361.1, WP_047998835.1, WP_048000360.1, WP_048000370.1, WP_047999088.1, WP_047999590.1, WP_048000372.1, WP_048000846.1, WP_047998663.1, WP_048000009.1, WP_082137287.1, WP_048000777.1, WP_048000356.1, WP_048000355.1, WP_048000368.1, WP_048000376.1